One subsystem of AGORA2 Elusimicrobium minutum Pei191, a genome-scale metabolic model of Elusimicrobium minutum Pei191, version 2.01: 3 reactions and 4 genes.

- Acetoacetate + ATP + CoA → Acetoacetyl-CoA + AMP + Diphosphate in the cytosol. Acetoacetyl Coenzyme A:Acetate Coa-Transferase (EC 6.2.1.16), encoded by unknown gene and (EMIN_RS06295 or EMIN_RS05175).
- ADP + Propanoyl phosphate ⇌ ATP + Propionate in the cytosol. Propionate kinase (EC 2.7.2.1), encoded by EMIN_RS03705.
- ATP + CoA + Propionate → ADP + phosphate + Propanoyl-CoA in the cytosol. Acetate Coenzyme A Ligase (ADP-Forming) (EC 6.2.1.13), encoded by unknown gene and EMIN_RS04365.

Subsystem: Propanoate metabolism